Pathway: Toluene degradation - Sphingomonas lacunae
KEGG pathway slan00623
Organism: Sphingomonas lacunae (Prokaryotes > Bacteria > Alphaproteobacteria > Sphingomonas)
The steps and any description are KEGG's general ones. This genome's genes are matched to them by orthology.
Class: Metabolism > Xenobiotics biodegradation and metabolism

## Reactions
Benzyl alcohol => Benzaldehyde. Benzyl alcohol + NAD+ <=> Benzaldehyde + NADH + H+ (R01763, EC 1.1.1.90). Catalysed by aryl-alcohol dehydrogenase: GV829_07030.
3-Chloro-2-methyldienelactone => 3-Chloro-2-methylmaleylacetate. 3-Chloro-2-methyldienelactone + H2O <=> 3-Chloro-2-methylmaleylacetate (R09220, EC 3.1.1.45). Catalysed by carboxymethylenebutenolidase: GV829_13195, GV829_04845, GV829_07545.
2-Chloro-5-methyl-cis-dienelactone => 2-Chloro-5-methylmaleylacetate. 2-Chloro-5-methyl-cis-dienelactone + H2O <=> 2-Chloro-5-methylmaleylacetate (R09222, EC 3.1.1.45). Catalysed by carboxymethylenebutenolidase: GV829_13195, GV829_04845, GV829_07545.
